MapMan bin: Amino acid metabolism > biosynthesis > pyruvate family > pyruvate-derived amino acids > leucine > isopropylmalate isomerase heterodimer
Species: Lonicera japonica
Database: MapMan bin assignment (PLAZA 5.0)
Identifier: 4.1.3.2.5.2
Parent bin: Amino acid metabolism > biosynthesis > pyruvate family > pyruvate-derived amino acids > leucine
Child terms with annotated genes: Amino acid metabolism > biosynthesis > pyruvate family > pyruvate-derived amino acids > leucine > isopropylmalate isomerase heterodimer > large subunit (3); Amino acid metabolism > biosynthesis > pyruvate family > pyruvate-derived amino acids > leucine > isopropylmalate isomerase heterodimer > small subunit (4)

Amino acid metabolism > biosynthesis > pyruvate family > pyruvate-derived amino acids > leucine > isopropylmalate isomerase heterodimer > large subunit (3):
Lj3A639T17, Lj3A640T23, Lj3C639T4

Amino acid metabolism > biosynthesis > pyruvate family > pyruvate-derived amino acids > leucine > isopropylmalate isomerase heterodimer > small subunit (4):
Lj2C222T2 Lj8A264G55 Lj8A266T18 Lj8A267T12
